Clusters of the STRING functional association network
Organism: Phocaeicola massiliensis B84634 = Timone 84634 = DSM 17679 = JCM 13223

Mixed, incl. Endodeoxyribonuclease complex, and AIPR protein: EOA58111.1, EOA58112.1, EOA58113.1, EOA58114.1, EOA58115.1, EOA58116.1, EOA58117.1, EOA57729.1
Mixed, incl. Type I restriction modification DNA specificity domain, and SWI2/SNF2 ATPase: EOA55433.1, EOA55434.1, EOA55435.1, EOA55436.1, EOA55437.1, EOA55438.1, EOA55439.1
Mixed, incl. Type I restriction modification DNA specificity domain, and SWI2/SNF2 ATPase: EOA56244.1, EOA56245.1, EOA56246.1, EOA56247.1, EOA56248.1, EOA56249.1, EOA56250.1, EOA56251.1, EOA56252.1, EOA56253.1, EOA56254.1
Type I restriction modification DNA specificity domain, and SWI2/SNF2 ATPase: EOA56245.1, EOA56246.1, EOA56247.1, EOA56253.1, EOA56254.1
Mixed, incl. Protein of unknown function DUF4121, and N-6 DNA Methylase: EOA53360.1, EOA53361.1, EOA53362.1, EOA53363.1, EOA53364.1, EOA53365.1
Mixed, incl. DNA methylase, and Restriction endodeoxyribonuclease activity: EOA55285.1, EOA55286.1, EOA55287.1, EOA55288.1, EOA55290.1
Mixed, incl. Thioredoxin domain, and Band 7 domain: EOA58735.1, EOA58084.1, EOA58085.1, EOA58087.1, EOA58088.1, EOA57810.1, EOA57811.1, EOA57812.1, EOA57813.1, EOA54095.1, EOA54098.1, EOA52656.1, EOA52657.1, EOA52659.1, EOA52660.1, EOA52661.1, EOA52662.1, EOA52663.1
Mixed, incl. Redoxin, and Band 7 domain: EOA58084.1, EOA58085.1, EOA58087.1, EOA58088.1, EOA52656.1, EOA52657.1, EOA52659.1, EOA52660.1, EOA52661.1, EOA52662.1, EOA52663.1
Redoxin, and VKOR domain superfamily: EOA52659.1, EOA52660.1, EOA52661.1, EOA52662.1, EOA52663.1
Mixed, incl. Integral component of plasma membrane, and Peptidase M48: EOA55551.1, EOA55552.1, EOA55553.1, EOA55554.1, mscL, EOA55006.1, EOA55007.1, crcB, EOA53567.1, EOA53568.1
Mixed, incl. Peptidase M48, and Mechanosensitive ion channel activity: EOA55551.1, EOA55552.1, EOA55553.1, EOA55554.1, mscL
Mixed, incl. Cell wall, and Response to virus: EOA58238.1, EOA58328.1, EOA58329.1, EOA58330.1, EOA57067.1, EOA56756.1, EOA56757.1, EOA56758.1, EOA56759.1, EOA56760.1, EOA56813.1, EOA56814.1, EOA56815.1, EOA56222.1, EOA56373.1, EOA56066.1, EOA56067.1, EOA56068.1, EOA56069.1, EOA56070.1, EOA56071.1, cas1, cas2, EOA55938.1, EOA55702.1, EOA55820.1, EOA55653.1, EOA55654.1, EOA55488.1, EOA55312.1, EOA55313.1, EOA55314.1, EOA55315.1, EOA55316.1, EOA55317.1, EOA55318.1, EOA54801.1, EOA54802.1, EOA54805.1, EOA54394.1, EOA54395.1, EOA54491.1, EOA54492.1, EOA54089.1, EOA53392.1, EOA53393.1, EOA53265.1, EOA53144.1, EOA53145.1, EOA52315.1, EOA52316.1, EOA52317.1
Mixed, incl. Cell wall, and Protein of unknown function DUF3584: EOA58238.1, EOA57067.1, EOA56756.1, EOA56757.1, EOA56758.1, EOA56759.1, EOA56760.1, EOA56813.1, EOA56814.1, EOA56815.1, EOA56373.1, EOA56066.1, EOA55938.1, EOA55702.1, EOA55820.1, EOA55653.1, EOA55654.1, EOA55488.1, EOA55312.1, EOA55313.1, EOA55314.1, EOA55315.1, EOA55316.1, EOA55317.1, EOA55318.1, EOA54394.1, EOA54395.1, EOA54491.1, EOA54492.1, EOA54089.1, EOA53392.1, EOA53393.1, EOA53144.1, EOA53145.1, EOA52315.1, EOA52316.1, EOA52317.1
Cell wall, and Protein of unknown function DUF3584: EOA58238.1, EOA57067.1, EOA56813.1, EOA56814.1, EOA56815.1, EOA56373.1, EOA56066.1, EOA55938.1, EOA55702.1, EOA55820.1, EOA55653.1, EOA55654.1, EOA55488.1, EOA55312.1, EOA55313.1, EOA55314.1, EOA55315.1, EOA55316.1, EOA55317.1, EOA55318.1, EOA54394.1, EOA54395.1, EOA54491.1, EOA54492.1, EOA54089.1, EOA53144.1, EOA53145.1, EOA52315.1, EOA52316.1, EOA52317.1
Cell wall, and Resolvase, N terminal domain: EOA58238.1, EOA57067.1, EOA56813.1, EOA56814.1, EOA56815.1, EOA56373.1, EOA56066.1, EOA55938.1, EOA55702.1, EOA55820.1, EOA55653.1, EOA55654.1, EOA55488.1, EOA54394.1, EOA54395.1, EOA54491.1, EOA54492.1, EOA54089.1, EOA53144.1, EOA53145.1, EOA52315.1, EOA52316.1, EOA52317.1
Cell wall: EOA58238.1, EOA57067.1, EOA56813.1, EOA56814.1, EOA56815.1, EOA56373.1, EOA56066.1, EOA55938.1, EOA55702.1, EOA55820.1, EOA55653.1, EOA55654.1, EOA55488.1, EOA54394.1, EOA54395.1, EOA54491.1, EOA54492.1, EOA54089.1
DDE transposase sub-family, and Cell wall: EOA58238.1, EOA57067.1, EOA55938.1, EOA55702.1, EOA55820.1, EOA55653.1, EOA55654.1, EOA54394.1, EOA54395.1, EOA54491.1, EOA54492.1, EOA54089.1
DDE transposase sub-family, and Cell wall: EOA55938.1, EOA55702.1, EOA55820.1, EOA55653.1, EOA55654.1, EOA54089.1
Mixed, incl. Protein of unknown function DUF3584, and Helix-turn-helix XRE-family like proteins: EOA55312.1, EOA55313.1, EOA55314.1, EOA55315.1, EOA55316.1
Mixed, incl. Protein of unknown function DUF3584, and ATP-binding cassette (ABC) transporter complex: EOA56756.1, EOA56757.1, EOA56758.1, EOA56759.1, EOA56760.1
Pyrimidine biosynthesis: pyrF, EOA58037.1, carA, pyrD, pyrK, pyrB, pyrI, EOA55517.1, EOA54265.1, pyrE
Mixed, incl. Response to virus, and Putative DNA-binding protein, HU-related: EOA58328.1, EOA58329.1, EOA58330.1, EOA56222.1, EOA56067.1, EOA56068.1, EOA56069.1, EOA56070.1, EOA56071.1, cas1, cas2, EOA53265.1
Pyrimidine biosynthesis: pyrF, pyrD, pyrK, EOA55517.1, pyrE
Antiviral defense, and Maintenance of DNA repeat elements: EOA56068.1, EOA56069.1, EOA56070.1, EOA56071.1, cas1, cas2
Mostly uncharacterized, incl. protein-DNA complex, and S-adenosyl-L-methionine-dependent methyltransferase superfamily: EOA56873.1, EOA56874.1, EOA56875.1, EOA56876.1, EOA56877.1, EOA56878.1, EOA56879.1, EOA56880.1, EOA56881.1, EOA56882.1, EOA56883.1, EOA56884.1, EOA56885.1, EOA56886.1, EOA56887.1, EOA56888.1, EOA56889.1, EOA56890.1, EOA56891.1, EOA56892.1, EOA56893.1, EOA56894.1, EOA56895.1, EOA56896.1, EOA56897.1, EOA56898.1, EOA56899.1, EOA56900.1, EOA56901.1, EOA56902.1, EOA56903.1, EOA56904.1, EOA56905.1, EOA56906.1, EOA56907.1, EOA56908.1, EOA56909.1, EOA56550.1, EOA56551.1, EOA56552.1, EOA56553.1, EOA56554.1
Mostly uncharacterized, incl. protein-DNA complex, and Sulfate reduction: EOA56873.1, EOA56874.1, EOA56875.1, EOA56876.1, EOA56877.1, EOA56878.1, EOA56879.1, EOA56880.1, EOA56881.1, EOA56882.1, EOA56883.1, EOA56884.1, EOA56885.1, EOA56886.1, EOA56887.1, EOA56888.1, EOA56889.1, EOA56890.1, EOA56891.1, EOA56892.1, EOA56893.1, EOA56894.1, EOA56895.1, EOA56896.1, EOA56897.1, EOA56898.1, EOA56899.1, EOA56900.1, EOA56901.1, EOA56902.1, EOA56903.1, EOA56904.1, EOA56905.1, EOA56906.1, EOA56907.1, EOA56908.1, EOA56909.1
Mostly uncharacterized, incl. protein-DNA complex, and Sulfate reduction: EOA56880.1, EOA56881.1, EOA56882.1, EOA56883.1, EOA56884.1, EOA56885.1, EOA56886.1, EOA56887.1, EOA56888.1, EOA56889.1, EOA56890.1, EOA56891.1, EOA56892.1, EOA56893.1, EOA56894.1, EOA56895.1, EOA56896.1, EOA56897.1, EOA56898.1, EOA56899.1, EOA56900.1, EOA56901.1, EOA56902.1, EOA56903.1, EOA56904.1, EOA56905.1, EOA56906.1, EOA56907.1, EOA56908.1, EOA56909.1
Mostly uncharacterized, incl. Sulfate reduction, and C-5 cytosine methyltransferase: EOA56884.1, EOA56885.1, EOA56886.1, EOA56887.1, EOA56888.1, EOA56889.1, EOA56890.1, EOA56891.1, EOA56892.1, EOA56893.1, EOA56894.1, EOA56895.1, EOA56896.1, EOA56897.1
Uncharacterized: EOA56893.1, EOA56894.1, EOA56895.1, EOA56896.1, EOA56897.1
Mixed, incl. Protein of unknown function DUF4494, and tRNA endonuclease-like domain superfamily: EOA56884.1, EOA56885.1, EOA56886.1, EOA56887.1, EOA56888.1
Mostly uncharacterized, incl. S-adenosyl-L-methionine-dependent methyltransferase superfamily: EOA56898.1, EOA56899.1, EOA56900.1, EOA56901.1, EOA56902.1, EOA56903.1, EOA56904.1, EOA56905.1, EOA56906.1, EOA56907.1, EOA56908.1, EOA56909.1
Uncharacterized: EOA56902.1, EOA56903.1, EOA56904.1, EOA56905.1, EOA56906.1
Uncharacterized: EOA56873.1, EOA56874.1, EOA56875.1, EOA56876.1, EOA56877.1, EOA56878.1, EOA56879.1
Pyrimidine nucleobase metabolic process, and Amidohydrolase family: EOA58037.1, carA, pyrB, pyrI, EOA54265.1
Mixed, incl. DNA methylase, N-6 adenine-specific, conserved site, and Heme binding: EOA56550.1, EOA56551.1, EOA56552.1, EOA56553.1, EOA56554.1
Mostly uncharacterized, incl. Single-stranded DNA binding: EOA53366.1, EOA53367.1, EOA53369.1, EOA53370.1, EOA53371.1, EOA53372.1, EOA53373.1, EOA53374.1, EOA53375.1, EOA53376.1
Mixed, incl. Single-stranded DNA binding: EOA53372.1, EOA53373.1, EOA53374.1, EOA53375.1, EOA53376.1
Uncharacterized: EOA53366.1, EOA53367.1, EOA53369.1, EOA53370.1, EOA53371.1
Mixed, incl. Domain of unknown function, B. Theta Gene description (DUF3876), and Conjugative transposon protein TraL: EOA53342.1, EOA53343.1, EOA53344.1, EOA53348.1, EOA53352.1
Mixed, incl. Na+/Pi-cotransporter, and Miniconductance mechanosensitive channel YbdG: EOA55650.1, EOA55651.1, EOA55652.1, EOA55090.1, EOA55091.1, EOA52596.1, EOA52597.1
